Vitamin B6 metabolism in Escherichia coli ERR2221222
Subsystem of AGORA2 Escherichia coli ERR2221222, a genome-scale metabolic model of Escherichia coli ERR2221222, version 2.01. It holds 13 reactions and 12 genes.

1. Erythrose 4-phosphate dehydrogenase, EC 1.2.1.72
   D-Erythrose 4-phosphate + Water + Nicotinamide adenine dinucleotide <-> 4-Phospho-D-erythronate + 2 proton + Nicotinamide adenine dinucleotide - reduced  (cytosol)
   Genes: (ERR2221222.contigs.RAST.CDS.502 or ERR2221222.contigs.RAST.CDS.4608) or ERR2221222.contigs.RAST.CDS.3255

2. Erythronate 4-phosphate (4per) dehydrogenase, EC 1.1.1.290
   4-Phospho-D-erythronate + Nicotinamide adenine dinucleotide <-> proton + Nicotinamide adenine dinucleotide - reduced + 2-Oxo-3-hydroxy-4-phosphobutanoate  (cytosol)
   Genes: ERR2221222.contigs.RAST.CDS.3158

3. O-Phospho-4-hydroxy-L-threonine:2-oxoglutarate aminotransferase, EC 2.6.1.52
   L-glutamate + 2-Oxo-3-hydroxy-4-phosphobutanoate <-> 2-Oxoglutarate + O-Phospho-4-hydroxy-L-threonine  (cytosol)
   Genes: ERR2221222.contigs.RAST.CDS.4886

4. 4-Hydroxy-L-threonine synthase, EC 4.2.3.1
   Water + O-Phospho-4-hydroxy-L-threonine -> 4-Hydroxy-L-threonine + hydrogenphosphate  (cytosol)
   Genes: ERR2221222.contigs.RAST.CDS.4003

5. NAD-dependent threonine 4-phosphate dehydrogenase, EC 1.1.1.262
   Nicotinamide adenine dinucleotide + O-Phospho-4-hydroxy-L-threonine <-> 2-Amino-3-oxo-4-phosphonooxybutyrate + proton + Nicotinamide adenine dinucleotide - reduced  (cytosol)
   Genes: ERR2221222.contigs.RAST.CDS.3699 or ERR2221222.contigs.RAST.CDS.4092

6. 4-hydroxythreonine-4-phosphate dehydrogenase, EC 1.1.1.262
   2-Amino-3-oxo-4-phosphonooxybutyrate + proton -> 3-Amino-2-oxopropyl phosphate + Carbon dioxide  (cytosol)

7. pyridoxine 5-phosphate synthase, EC 2.6.99.2
   3-Amino-2-oxopropyl phosphate + 1-deoxy-D-xylulose 5-phosphate -> 2 Water + proton + Pyridoxine 5-phosphate + hydrogenphosphate  (cytosol)
   Genes: ERR2221222.contigs.RAST.CDS.2059

8. Pyridoxine 5-Phosphate Oxidase, EC 1.4.3.5
   O2 + Pyridoxine 5-phosphate -> Hydrogen peroxide + Pyridoxal 5-phosphate  (cytosol)
   Genes: ERR2221222.contigs.RAST.CDS.4467

9. pyridoxine 5-phosphate oxidase (anaerboic, EC 1.4.3.5
   Nicotinamide adenine dinucleotide + Pyridoxine 5-phosphate -> proton + Nicotinamide adenine dinucleotide - reduced + Pyridoxal 5-phosphate  (cytosol)

10. Pyridoxamine Kinase, EC 2.7.1.35
   ATP + Pyridoxamine -> ADP + proton + Pyridoxamine 5-phosphate  (cytosol)
   Genes: ERR2221222.contigs.RAST.CDS.2197 or ERR2221222.contigs.RAST.CDS.4465

11. Pyridoxamine 5-Phosphate Oxidase, EC 1.4.3.5
   Water + O2 + Pyridoxamine 5-phosphate -> Hydrogen peroxide + Ammonium + Pyridoxal 5-phosphate  (cytosol)
   Genes: ERR2221222.contigs.RAST.CDS.4467

12. Pyridoxal Kinase, EC 2.7.1.35
   ATP + Pyridoxal -> ADP + proton + Pyridoxal 5-phosphate  (cytosol)
   Genes: ERR2221222.contigs.RAST.CDS.4465 or ERR2221222.contigs.RAST.CDS.2197

13. Pyridoxine Kinase, EC 2.7.1.35
   ATP + Pyridoxine -> ADP + proton + Pyridoxine 5-phosphate  (cytosol)
   Genes: ERR2221222.contigs.RAST.CDS.4465 or ERR2221222.contigs.RAST.CDS.2197

Genes: ERR2221222.contigs.RAST.CDS.4003, ERR2221222.contigs.RAST.CDS.502, ERR2221222.contigs.RAST.CDS.4608, ERR2221222.contigs.RAST.CDS.3255, ERR2221222.contigs.RAST.CDS.4886, ERR2221222.contigs.RAST.CDS.4467, ERR2221222.contigs.RAST.CDS.2059, ERR2221222.contigs.RAST.CDS.3158, ERR2221222.contigs.RAST.CDS.3699, ERR2221222.contigs.RAST.CDS.4092, ERR2221222.contigs.RAST.CDS.2197, ERR2221222.contigs.RAST.CDS.4465